Organism: Lentibacillus cibarius. Proteins placed by automatic annotation (unreviewed entries).

Member: acyl phosphate:glycerol-3-phosphate acyltransferase (EC 2.3.1.275). Genes: plsY (FH966_12750, A0A549YKU9)
  an acyl phosphate + sn-glycerol 3-phosphate = a 1-acyl-sn-glycero-3-phosphate + phosphate [RHEA:34075]
Member: phosphate acyltransferase (EC 2.3.1.274). Genes: plsX (FH966_12060, A0A549YKG9)
  a fatty acyl-[ACP] + phosphate = an acyl phosphate + holo-[ACP] [RHEA:42292]

Pathway: phospholipid metabolism (lipid metabolism) in Lentibacillus cibarius.
